CDP-diacylglycerol biosynthesis in Smittium culicis

Class: Phospholipid metabolism. Proteins placed by automatic annotation (unreviewed entries).

Sub-pathway: CDP-diacylglycerol from sn-glycerol 3-phosphate
Step 3 of 3: phosphatidate cytidylyltransferase (EC 2.7.7.41). Genes: AYI70_g2400 (A0A1R1XG81), AYI69_g2214 (A0A1R1YNB2)
  a 1,2-diacyl-sn-glycero-3-phosphate + CTP + H(+) = a CDP-1,2-diacyl-sn-glycerol + diphosphate [RHEA:16229]

Not placed at a step:
Other members. Genes: AYI70_g11026 (A0A1R1X3R7), AYI69_g2141 (A0A1R1YIH8)
